Gluconeogenesis in Ophiophagus hannah

Class: Carbohydrate biosynthesis. Proteins placed by automatic annotation (unreviewed entries).

Member: fructose-bisphosphatase (EC 3.1.3.11). Genes: FBP2 (L345_11358, V8NLN2)
  beta-D-fructose 1,6-bisphosphate + H2O = beta-D-fructose 6-phosphate + phosphate [RHEA:11064]
Member: triose-phosphate isomerase (EC 5.3.1.1); methylglyoxal synthase (EC 4.2.3.3). Genes: TPI1 (L345_10503, V8NPX4), TPI1 (L345_02073, V8PDX2)
  D-glyceraldehyde 3-phosphate = dihydroxyacetone phosphate [RHEA:18585]
  dihydroxyacetone phosphate = methylglyoxal + phosphate [RHEA:17937]
Other members. Genes: Pck2 (L345_06239, V8P294)
